# Histidine metabolism - Rahnella bonaserana
KEGG pathway rbon00340
Organism: Rahnella bonaserana (Prokaryotes > Bacteria > Enterobacteria > Rahnella)
Projected from a reference pathway through KEGG orthologs, so not all of it need apply to this organism.
Class: Metabolism > Amino acid metabolism

Histidine biosynthesis, PRPP => histidine (module M00026, complete in this genome)
Step 1: 5-Phospho-alpha-D-ribose 1-diphosphate <=> 1-(5-Phospho-D-ribosyl)-ATP. 1-(5-Phospho-D-ribosyl)-ATP + Diphosphate <=> ATP + 5-Phospho-alpha-D-ribose 1-diphosphate (R01071, EC 2.4.2.17). Catalysed by ATP phosphoribosyltransferase: hisG (QNM34_12775).
Step 2: 1-(5-Phospho-D-ribosyl)-ATP => Phosphoribosyl-AMP. 1-(5-Phospho-D-ribosyl)-ATP + H2O <=> Phosphoribosyl-AMP + Diphosphate (R04035, EC 3.6.1.31). Catalysed by phosphoribosyl-AMP cyclohydrolase / phosphoribosyl-ATP pyrophosphohydrolase: hisIE (QNM34_12810).
Step 3: Phosphoribosyl-AMP => 5-(5-Phospho-D-ribosylaminoformimino)-1-(5-phosphoribosyl)-imidazole-4-carboxamide. Phosphoribosyl-AMP + H2O <=> 5-(5-Phospho-D-ribosylaminoformimino)-1-(5-phosphoribosyl)-imidazole-4-carboxamide (R04037, EC 3.5.4.19). Catalysed by phosphoribosyl-AMP cyclohydrolase / phosphoribosyl-ATP pyrophosphohydrolase: hisIE.
Step 4: 5-(5-Phospho-D-ribosylaminoformimino)-1-(5-phosphoribosyl)-imidazole-4-carboxamide <=> N-(5'-Phospho-D-1'-ribulosylformimino)-5-amino-1-(5''-phospho-D-ribosyl)-4-imidazolecarboxamide (R04640, EC 5.3.1.16). Catalysed by phosphoribosylformimino-5-aminoimidazole carboxamide ribotide isomerase: hisA (QNM34_12800).
Step 5: N-(5'-Phospho-D-1'-ribulosylformimino)-5-amino-1-(5''-phospho-D-ribosyl)-4-imidazolecarboxamide => D-erythro-1-(Imidazol-4-yl)glycerol 3-phosphate. N-(5'-Phospho-D-1'-ribulosylformimino)-5-amino-1-(5''-phospho-D-ribosyl)-4-imidazolecarboxamide + L-Glutamine <=> D-erythro-1-(Imidazol-4-yl)glycerol 3-phosphate + 1-(5'-Phosphoribosyl)-5-amino-4-imidazolecarboxamide + L-Glutamate (R04558, EC 4.3.2.10). Catalysed by imidazole glycerol-phosphate synthase subunit HisF: hisF (QNM34_12805); imidazole glycerol-phosphate synthase subunit HisH: hisH (QNM34_12795).
Step 6: D-erythro-1-(Imidazol-4-yl)glycerol 3-phosphate => 3-(Imidazol-4-yl)-2-oxopropyl phosphate. D-erythro-1-(Imidazol-4-yl)glycerol 3-phosphate <=> 3-(Imidazol-4-yl)-2-oxopropyl phosphate + H2O (R03457, EC 4.2.1.19). Catalysed by imidazoleglycerol-phosphate dehydratase / histidinol-phosphatase: hisB (QNM34_12790).
Step 7: 3-(Imidazol-4-yl)-2-oxopropyl phosphate <=> L-Histidinol phosphate. L-Histidinol phosphate + 2-Oxoglutarate <=> 3-(Imidazol-4-yl)-2-oxopropyl phosphate + L-Glutamate (R03243, EC 2.6.1.9). Catalysed by histidinol-phosphate aminotransferase: hisC (QNM34_12785).
Step 8: L-Histidinol phosphate => L-Histidinol. L-Histidinol phosphate + H2O <=> L-Histidinol + Orthophosphate (R03013, EC 3.1.3.15). Catalysed by imidazoleglycerol-phosphate dehydratase / histidinol-phosphatase: hisB; histidinol-phosphatase: QNM34_20805.
Step 9: L-Histidinol => L-Histidinal. L-Histidinol + NAD+ <=> L-Histidinal + NADH + H+ (R03012, EC 1.1.1.23). Catalysed by histidinol dehydrogenase: hisD (QNM34_12780).
Step 10: L-Histidinal => L-Histidine. L-Histidinal + H2O + NAD+ <=> L-Histidine + NADH + H+ (R01163, EC 1.1.1.23). Catalysed by histidinol dehydrogenase: hisD.

Histidine degradation, histidine => N-formiminoglutamate => glutamate (module M00045, complete in this genome)
Step 1: L-Histidine => Urocanate. L-Histidine <=> Urocanate + Ammonia (R01168, EC 4.3.1.3). Catalysed by histidine ammonia-lyase: hutH (QNM34_11235).
Step 2: Urocanate => 4-Imidazolone-5-propanoate. 4-Imidazolone-5-propanoate <=> Urocanate + H2O (R02914, EC 4.2.1.49). Catalysed by urocanate hydratase: QNM34_11240.
Step 3: 4-Imidazolone-5-propanoate => N-Formimino-L-glutamate. 4-Imidazolone-5-propanoate + H2O <=> N-Formimino-L-glutamate (R02288, EC 3.5.2.7). Catalysed by imidazolonepropionase: hutI (QNM34_11215).
Step 4: N-Formimino-L-glutamate => N-Formyl-L-glutamate. N-Formimino-L-glutamate + H2O <=> N-Formyl-L-glutamate + Ammonia (R02286, EC 3.5.3.13). Catalysed by formimidoylglutamate deiminase: QNM34_11225.
Step 5: N-Formyl-L-glutamate => L-Glutamate. N-Formyl-L-glutamate + H2O <=> Formate + L-Glutamate (R00525, EC 3.5.1.68). Catalysed by N-formylglutamate deformylase: hutG (QNM34_11210).

Further reactions
  L-Glutamate + L-Cysteine => gamma-L-Glutamyl-L-cysteine. ATP + L-Glutamate + L-Cysteine <=> ADP + Orthophosphate + gamma-L-Glutamyl-L-cysteine (R00894, EC 6.3.2.2). Catalysed by glutamate---cysteine ligase: gshA (QNM34_03485).

Modules complete in this genome
  Histidine biosynthesis, PRPP => histidine (M00026)
  Histidine degradation, histidine => N-formiminoglutamate => glutamate (M00045)
